Organism: Fusarium vanettenii 77-13-4. Proteins placed by automatic annotation (unreviewed entries).

Member: thymidylate synthase (EC 2.1.1.45). Genes: NECHADRAFT_31603 (C7YGS3)
  dUMP + (6R)-5,10-methylene-5,6,7,8-tetrahydrofolate = 7,8-dihydrofolate + dTMP [RHEA:12104]

Pathway: dTTP biosynthesis (pyrimidine metabolism) in Fusarium vanettenii 77-13-4.
